CMP-KDO biosynthesis I

Organism: Brachypodium distachyon
Source: BrachyCyc Gramene table (computationally predicted pathway/genome database)

Reactions in order:
1. D-ribulose 5-phosphate => aldehydo-D-arabinose 5-phosphate (EC 5.3.1.13; DARAB5PISOM-RXN)
   no enzyme is linked to this step in the database
2. aldehydo-D-arabinose 5-phosphate <=> D-arabinofuranose 5-phosphate (RXN-16804; spontaneous)
3. D-arabinofuranose 5-phosphate + H2O + phosphoenolpyruvate => 3-deoxy-D-manno-octulosonate 8-phosphate + phosphate (EC 2.5.1.55; KDO-8PSYNTH-RXN)
   enzyme: alanyl-tRNA aminoacylation, encoded by BRADI1G44530
   enzyme: 3-deoxy-8-phosphooctulonate synthase activity, encoded by BRADI4G40150
4. 3-deoxy-D-manno-octulosonate 8-phosphate + H2O => 3-deoxy-α-D-manno-2-octulosonate + phosphate (EC 3.1.3.45; KDO-8PPHOSPHAT-RXN)
   no enzyme is linked to this step in the database
5. 3-deoxy-α-D-manno-2-octulosonate + CTP => CMP-3-deoxy-β-D-manno-octulosonate + diphosphate (EC 2.7.7.38; CPM-KDOSYNTH-RXN)
   enzyme: 3-deoxy-manno-octulosonate cytidylyltransferase activity, encoded by BRADI2G16710

Genes (3): BRADI1G44530, BRADI4G40150, BRADI2G16710

Identifier: PWY-1269
Synonyms: CMP-Kdo biosynthesis I
Pathway class: CMP-3-deoxy-D-manno-octulosonate Biosynthesis
Linked pathways: CMP-3-deoxy-β-D-manno-octulosonate -> Kdo transfer to lipid IVA (E. coli)
Evidence in the reference record: experimental

Summary (from the reference record of this pathway):
This pathway is almost identical to CMP-KDO biosynthesis II (from D-arabinose 5-phosphate), were it not for the first step (D-arabinose 5-phosphate ← D-ribulose 5-phosphate) which has not been shown to exist in plants yet. The existence of a potential arabinose 5-phosphate isomerase has however been postulated, and a gene sharing sequence homology with the E. coli gene (kdsD) encoding this enzyme has been brought forward [PMID 15070398].
